# Cbx8
Organism: Mus musculus (translated from human by orthology)
Identifier: Q9QXV1
Protein name: Chromobox protein homolog 8

Regulation collected from pathway and interaction resources:
- Foxp3 (Forkhead box protein P3) regulates transcription of Cbx8 [HTRIdb; PMID 20554955]
- Binding partners, no direction known: Bmi1 [HINT, HPRD, InnateDB, IntAct, SPIKE; PMID 10825164, 17332741, 19636380, 20543829, 20601937, 21282530, 26496610, 33961781, 34316702, 24457600]; Cbx4 [HINT, IntAct, SPIKE; PMID 17332741, 26496610]; Eef1g [HPRD, SPIKE; PMID 16169070]; Fsd2 [HuRI, IntAct; PMID 25416956, 32296183]; Gprasp2 [HuRI, IntAct; PMID 25416956, 32296183]; Hap1 [HPRD, SPIKE; PMID 16169070, 16713569]; Hmbox1 [HuRI, IntAct; PMID 25416956, 32296183]; Kat5 [HINT, HPRD, Lit-BM-17, SPIKE; PMID 22094252, 16169070]; Kat7 [HPRD, SPIKE; PMID 16169070]; Kctd9 [HuRI, IntAct; PMID 25416956, 32296183]; Krt40 [HuRI, IntAct; PMID 25416956, 32296183]; Lzts2 [HuRI, IntAct; PMID 25416956, 32296183]; Mid2 [HuRI, IntAct; PMID 25416956, 32296183]; Mllt1 [HINT, HPRD, Lit-BM-17; PMID 11313972, 15856011, 20431927]; Mllt3 [DIP, HINT, HPRD; PMID 23260655, 11313972, 11439343]; Pcgf1 [HINT, IntAct; PMID 21282530, 27505670, 33961781]; Pcgf2 [HINT, IntAct; PMID 19636380, 21282530, 33961781]; Pcgf5 [HINT, IntAct; PMID 21282530, 26496610]; Pcgf6 [HINT, IntAct; PMID 21282530, 33961781]; Phc1 [HINT, IntAct, SPIKE; PMID 26496610, 33961781, 17332741]; Phc2 [HINT, IntAct, SPIKE; PMID 19636380, 17332741, 25416956]; Pnma2 [HuRI, IntAct; PMID 25416956, 32296183]; Ring1 [HINT, HPRD, HuRI, IntAct, Lit-BM-17; PMID 10825164, 21282530, 26496610, 25416956, 32296183, 27705803]; Rnf2 [DIP, HINT, InnateDB, IntAct, Lit-BM-17, SPIKE; PMID 18927235, 19636380, 21282530, 26496610, 24457600, 17332741, 22325352, 27705803]; Setdb1 [HPRD, SPIKE; PMID 16169070]; Tfcp2 [HuRI, IntAct; PMID 25416956, 32296183]; Traf2 [HuRI, IntAct; PMID 25416956, 32296183]; Unc119 [HPRD, SPIKE; PMID 16169070]; Zbtb14 [HuRI, IntAct; PMID 25416956, 32296183]